MapMan bin: Cell division > cell cycle organisation > chromosome segregation > centromere assembly and maintenance > centromere maintenance factor (GIP)
Species: Arabidopsis thaliana
Database: MapMan bin assignment (MapMan store resource 532)
Identifier: 13.2.3.2.2
Parent bin: Cell division > cell cycle organisation > chromosome segregation > centromere assembly and maintenance

Genes assigned to this bin (2):
- GIP1
- GIP2 (mitotic-spindle organizing 1B-like protein (DUF3743))
